# DNA replication - Bifidobacterium pseudolongum
KEGG pathway bpsp03030
Organism: Bifidobacterium pseudolongum (Prokaryotes > Bacteria > Actinomycetota > Bifidobacterium)
Derived from the reference map by orthology, which does not show that the pathway is active here.
Class: Genetic Information Processing > Replication and repair

## Genes
AH67_06870: DNA polymerase III subunit alpha [K02342; EC 2.7.7.7]
AH67_06620: DNA polymerase III subunit alpha [K02337; EC 2.7.7.7]
AH67_01045: DNA polymerase III subunits gamma and tau [K02343; EC 2.7.7.7]
AH67_01150: DNA polymerase III subunit delta' [K02341; EC 2.7.7.7]
AH67_04120: DNA polymerase III subunit delta [K02340; EC 2.7.7.7]
AH67_00010: DNA polymerase III subunit beta [K02338; EC 2.7.7.7]
AH67_00910: helicase DnaB [K02314; EC 5.6.2.3]
AH67_03235: DNA primase [K02316; EC 2.7.7.101]
AH67_02965: hypothetical protein [K03111]
AH67_05320: single-stranded DNA-binding protein [K03111]
AH67_08040: single-stranded DNA-binding protein [K03111]
AH67_02310: ribonuclease H [K03469; EC 3.1.26.4]
AH67_01545: ribonuclease HII [K03470; EC 3.1.26.4]
AH67_03805: hypothetical protein [K01972; EC 6.5.1.2]
